Organism: Methylocystis bryophila. Proteins placed by automatic annotation (unreviewed entries).

Sub-pathway: heme O from protoheme
Step 1 of 1: heme o synthase (EC 2.5.1.141). Genes: ctaB (B1812_00105, A0A1W6N047)
  heme b + (2E,6E)-farnesyl diphosphate + H2O = Fe(II)-heme o + diphosphate [RHEA:28070]

Pathway: heme O biosynthesis (porphyrin-containing compound metabolism) in Methylocystis bryophila.
